UDP-alpha-D-glucuronate biosynthesis in Candidatus Thiodiazotropha endolucinida

Class: Nucleotide-sugar biosynthesis. Proteins placed by automatic annotation (unreviewed entries).

Sub-pathway: UDP-alpha-D-glucuronate from UDP-alpha-D-glucose
Step 1 of 1: UDP-glucose 6-dehydrogenase (EC 1.1.1.22). Genes: tuaD (CODIS_13950, A0A7Z1AGQ7)
  UDP-alpha-D-glucose + 2 NAD(+) + H2O = UDP-alpha-D-glucuronate + 2 NADH + 3 H(+) [RHEA:23596]
